Organism: Petunia axillaris
Source: MapMan bin assignment (PLAZA 5.0)

Genes assigned to this bin (3):
- Peaxi162Scf00013g03227
- Peaxi162Scf00238g00097
- Peaxi162Scf01372g00049

MapMan bin: Protein biosynthesis > ribosome biogenesis > small ribosomal subunit (SSU) > SSU proteome > component RPS13
Identifier: 17.1.3.1.14
Parent bin: Protein biosynthesis > ribosome biogenesis > small ribosomal subunit (SSU) > SSU proteome
